Organism: Paraburkholderia polaris. Proteins placed by automatic annotation (unreviewed entries).

Other members. Genes: HHL24_04535 (A0A848ICE9)

Pathway: 3-chlorocatechol degradation (aromatic compound metabolism) in Paraburkholderia polaris.
